Selenocompound metabolism - Cynara cardunculus var. scolymus (artichoke)
KEGG pathway ccav00450
Organism: Cynara cardunculus var. scolymus (artichoke) (Eukaryotes > Plants > Eudicots > Daisy family)
The steps and any description are KEGG's general ones. This genome's genes are matched to them by orthology.
Class: Metabolism > Metabolism of other amino acids

[Reactions]
- L-Selenocysteine => L-Alanine + Hydrogen selenide. L-Selenocysteine + Reduced acceptor <=> Hydrogen selenide + L-Alanine + Acceptor (R03599, EC 4.4.1.16). Catalysed by cysteine desulfurase / selenocysteine lyase: 112512119.
- Selenate => Adenylyl selenate. ATP + Selenate <=> Diphosphate + Adenylyl selenate (R04929, EC 2.7.7.4). Catalysed by 3'-phosphoadenosine 5'-phosphosulfate synthase: 112504191, 112516698.
- L-Selenocysteine => L-Selenocystathionine. O-Phosphorylhomoserine + L-Selenocysteine <=> L-Selenocystathionine + Orthophosphate (R04944, EC 2.5.1.48). Catalysed by cystathionine gamma-synthase: 112515298.
- L-Selenocystathionine => Selenohomocysteine. L-Selenocystathionine + H2O <=> Selenohomocysteine + Ammonia + Pyruvate (R04941, EC 4.4.1.13). Catalysed by cysteine-S-conjugate beta-lyase: LOC112506912 (112506912), LOC112513829 (112513829).
- Selenohomocysteine => L-Selenomethionine. Selenohomocysteine + 5-Methyltetrahydropteroyltri-L-glutamate <=> L-Selenomethionine + Tetrahydropteroyltri-L-glutamate (R09365, EC 2.1.1.14). Catalysed by 5-methyltetrahydropteroyltriglutamate--homocysteine methyltransferase: 112520994, 112519132, 112520848, 112520849.
- L-Selenomethionine => Methaneselenol. L-Selenomethionine + H2O <=> Methaneselenol + Ammonia + 2-Oxobutanoate (R04770, EC 4.4.1.11). Catalysed by methionine-gamma-lyase: 112528645, 112528755.
- L-Selenomethionine <=> Se-Methylselenomethionine. S-Adenosyl-L-methionine + L-Selenomethionine <=> S-Adenosyl-L-homocysteine + Se-Methylselenomethionine (R04772, EC 2.1.1.12). Catalysed by methionine S-methyltransferase: 112501857.
- L-Selenomethionine => Selenomethionyl-tRNA(Met). ATP + L-Selenomethionine + tRNA(Met) <=> AMP + Diphosphate + Selenomethionyl-tRNA(Met) (R04773, EC 6.1.1.10). Catalysed by methionyl-tRNA synthetase: 112508727, 112520915, 112520654.
- L-Selenocysteine => L-Selenocystathionine. O-Succinyl-L-homoserine + L-Selenocysteine <=> L-Selenocystathionine + Succinate (R04946, EC 2.5.1.48). Catalysed by cystathionine gamma-synthase: 112515298.
- Selenite => Hydrogen selenide. Hydrogen selenide + 3 NADP+ + 3 H2O <=> Selenite + 3 NADPH + 5 H+ (R03596, EC 1.8.1.9). Catalysed by thioredoxin reductase (NADPH): 112507184, 112512555, 112512571.
- Methylselenic acid => Methaneselenol. 2 NADPH + 2 H+ + Methylselenic acid <=> 2 NADP+ + 2 H2O + Methaneselenol (R09372, EC 1.8.1.9). Catalysed by thioredoxin reductase (NADPH): 112507184, 112512555, 112512571.
